Adenosylcobalamin biosynthesis in Roseateles aquatilis

Class: Cofactor biosynthesis. Proteins placed by automatic annotation (unreviewed entries).

Sub-pathway: adenosylcobalamin from cob(II)yrinate a,c-diamide
Step 2 of 7: corrinoid adenosyltransferase (EC 2.5.1.17). Genes: cobO (CDN99_05400, A0A246JMR0)
  2 cob(II)yrinate a,c diamide + reduced [electron-transfer flavoprotein] + 2 ATP = 2 adenosylcob(III)yrinate a,c-diamide + 2 triphosphate + oxidized [electron-transfer flavoprotein] + 3 H(+) [RHEA:11528]
  2 cob(II)alamin + reduced [electron-transfer flavoprotein] + 2 ATP = 2 adenosylcob(III)alamin + 2 triphosphate + oxidized [electron-transfer flavoprotein] + 3 H(+) [RHEA:28671]
Step 5 of 7: adenosylcobinamide-phosphate guanylyltransferase (EC 2.7.7.62); adenosylcobinamide kinase (EC 2.7.1.156). Genes: CDN99_05360 (A0A246JNX5)
  adenosylcob(III)inamide phosphate + GTP + H(+) = adenosylcob(III)inamide-GDP + diphosphate [RHEA:22712]
  adenosylcob(III)inamide + ATP = adenosylcob(III)inamide phosphate + ADP + H(+) [RHEA:15769]
  adenosylcob(III)inamide + GTP = adenosylcob(III)inamide phosphate + GDP + H(+) [RHEA:15765]
Step 7 of 7: adenosylcobinamide-GDP ribazoletransferase (EC 2.7.8.26). Genes: cobS (CDN99_26485, A0A246ITR9)
  alpha-ribazole 5'-phosphate + adenosylcob(III)inamide-GDP = adenosylcob(III)alamin 5'-phosphate + GMP + H(+) [RHEA:23560]
  alpha-ribazole + adenosylcob(III)inamide-GDP = adenosylcob(III)alamin + GMP + H(+) [RHEA:16049]

Not placed at a step:
Other members. Genes: cobD (CDN99_14875, A0A246J8A1), cobQ (CDN99_05415, A0A246JMW7), cobD (CDN99_05405, A0A246JNB5)
